MapMan bin: Protein modification > phosphorylation > TKL protein kinase superfamily > protein kinase (RKF3)
Species: Triticum turgidum
Database: MapMan bin assignment (PLAZA 5.0)
Identifier: 18.4.1.23
Parent bin: Protein modification > phosphorylation > TKL protein kinase superfamily

Genes assigned to this bin (6):
TRITD1Av1G167030, TRITD1Bv1G152960, TRITD3Av1G235450, TRITD3Bv1G224800, TRITD4Av1G159450, TRITD4Bv1G042610
